Organism: Halobacillus locisalis. Proteins placed by automatic annotation (unreviewed entries).

Sub-pathway: adenosylcobalamin from cob(II)yrinate a,c-diamide
Step 2 of 7: corrinoid adenosyltransferase (EC 2.5.1.17). Genes: H0266_16810 (A0A838CWN5)
  2 cob(II)yrinate a,c diamide + reduced [electron-transfer flavoprotein] + 2 ATP = 2 adenosylcob(III)yrinate a,c-diamide + 2 triphosphate + oxidized [electron-transfer flavoprotein] + 3 H(+) [RHEA:11528]
  2 cob(II)alamin + reduced [electron-transfer flavoprotein] + 2 ATP = 2 adenosylcob(III)alamin + 2 triphosphate + oxidized [electron-transfer flavoprotein] + 3 H(+) [RHEA:28671]

Pathway: adenosylcobalamin biosynthesis (cofactor biosynthesis) in Halobacillus locisalis.
